CMP-3-deoxy-D-manno-octulosonate biosynthesis in Allopseudospirillum japonicum

Class: Nucleotide-sugar biosynthesis. Proteins placed by automatic annotation (unreviewed entries).

Sub-pathway: CMP-3-deoxy-D-manno-octulosonate from 3-deoxy-D-manno-octulosonate and CTP
Step 1 of 1: 3-deoxy-manno-octulosonate cytidylyltransferase (EC 2.7.7.38). Genes: kdsB (SAMN05421831_109132, A0A1H6T985)
  3-deoxy-alpha-D-manno-oct-2-ulosonate + CTP = CMP-3-deoxy-beta-D-manno-octulosonate + diphosphate [RHEA:23448]
